Organism: Youhaiella tibetensis fig4, genome GCF_008000755.1 (Alphaproteobacteria); 4 of 9 orthologous groups of one pathway present.

- UbiA, 4-hydroxybenzoate polyprenyltransferase (COG0382; EC 2.5.1.39): FNA67_RS05175 (WP_210246440.1, 306 aa)
  an all-trans-polyprenyl diphosphate + 4-hydroxybenzoate = a 4-hydroxy-3-(all-trans-polyprenyl)benzoate + diphosphate
- UbiH, 2-polyprenyl-6-methoxyphenol hydroxylase (COG0654; EC 1.14.13.240): FNA67_RS00215 (WP_147654649.1, 549 aa), FNA67_RS00245 (WP_147654653.1, 391 aa), FNA67_RS01655 (WP_170267171.1, 409 aa), FNA67_RS03090 (WP_147655041.1, 781 aa), FNA67_RS08315 (WP_147655717.1, 499 aa), FNA67_RS10255 (WP_147655968.1, 388 aa), FNA67_RS10640 (WP_147656017.1, 389 aa), FNA67_RS11370 (WP_147656097.1, 396 aa), FNA67_RS13700 (WP_147656367.1, 401 aa), FNA67_RS17070 (WP_147657160.1, 517 aa), FNA67_RS18650 (WP_170267366.1, 390 aa), FNA67_RS20950 (WP_147658019.1, 405 aa)
  a 2-(all-trans-polyprenyl)phenol + NADPH + O2 + H(+) = a 3-(all-trans-polyprenyl)benzene-1,2-diol + NADP(+) + H2O
- AarF, Probable protein kinase of UbiI (COG0661): FNA67_RS21750 (WP_049707138.1, 512 aa)
- UbiG, 2-polyprenyl-6-hydroxyphenol methylase (COG2227; EC 2.1.1.222): FNA67_RS00390 (WP_170267155.1, 296 aa), FNA67_RS00420 (WP_170267156.1, 279 aa), FNA67_RS06345 (WP_210246445.1, 283 aa), FNA67_RS18965 (WP_280176971.1, 247 aa)
  a 3-(all-trans-polyprenyl)benzene-1,2-diol + S-adenosyl-L-methionine = a 2-methoxy-6-(all-trans-polyprenyl)phenol + S-adenosyl-L-homocysteine + H(+)
Not found in this genome: UbiC (COG3161), UbiD (COG0043), UbiX (COG0163), COQ7 (COG2941), COQ4 (COG5031)

Pathway or system: Ubiquinone biosynthesis.
